One subsystem of 2026240.29 (emmamglass/ProbioticsAndWomensHealth), a genome-scale metabolic model of Klebsiella quasivariicola: 6 reactions and 19 genes.
The model file names no subsystems; reactions are grouped by the subsystem or pathway that their identifiers have in BiGG, VMH, KEGG or MetaCyc, so a group may be only a fragment of its pathway.
The model names genes by KEGG entries, such as kpk:A593_22970. These are probably homologs, not this organism's own genes.

reaction | equation | compartment | EC | gene rule | PMID
ethylnitronate:oxygen 2-oxidoreductase (nitrite-forming) | Ethylnitronate + O2 + H+ + FMNH2 <-> H2O + FMN + Acetaldehyde + Nitrite | cytosol | 1.13.12.16 | kpk:A593_22970 or bao:BAMF_2926 | -
ammonia:ferricytochrome-c oxidoreductase | 2 H2O + NH3 + 6 Cytochrome c3+ <-> 7 H+ + Nitrite + 6 Cytochrome c2+ | cytosol | 1.7.2.2 | cyo:CD187_22175 or prag:EKN56_20175 | -
ammonium-hydroxide:NADP+ oxidoreductase | 3 NADH + 4 H+ + Nitrite -> NH4OH + H2O + 3 NAD | cytosol | 1.7.1.4 | kqv:B8P98_11280 or kqv:B8P98_01885 or kqu:AVR78_02610 | -
reduced ferredoxin:dinitrogen oxidoreductase (ATP-hydrolysing) | N2 + 8 Reducedferredoxin + 16 H2O + 16 ATP <-> 8 Oxidizedferredoxin + 16 ADP + 16 Phosphate + 2 NH3 + 6 H+ + H2 | cytosol | 1.18.6.1 | dku:Desku_2205 or kqv:B8P98_09570 or ckn:Calkro_2120 or dalk:DSCA_49930 or kva:Kvar_1602 or kpv:KPNIH29_17525 | -
ATP:carbamate phosphotransferase | Carbamate + ATP <-> Carbamoylphosphate + ADP | cytosol | 2.7.2.2 | carc:NY10_818 or kqv:B8P98_23590 or kqv:B8P98_23585 or haxi:HAALTHF_04080n or kpu:KP1_1378 | -
Hydroxylamine Reductase (Nadh) | Hydroxylamine + NADH + 2 H+ -> H2O + NAD + NH3 | cytosol | 1.7.1.10, 1.7.99.1 | kpp:A79E_3333 | -

Subsystem: Nitrogen metabolism